Cofactor and Prosthetic Group Biosynthesis in Desulfotalea psychrophila LSv54
Subsystem of EMBL GEMs Desulfotalea psychrophila LSv54, a genome-scale metabolic model of Desulfotalea psychrophila LSv54. It holds 121 reactions and 106 genes.
The model file names no subsystems; reactions are grouped by the subsystem or pathway that their identifiers have in BiGG, VMH, KEGG or MetaCyc, so a group may be only a fragment of its pathway.

1. Acyl-carrier protein synthase, EC 2.7.8.7
   Apoprotein + CoA => Acyl carrier protein + H+ + Adenosine 3',5'-bisphosphate  (cytosol)
   Genes: WP_011188157.1

2. 4-amino-4-deoxychorismate synthase, EC 2.6.1.85
   Chorismate + L-Glutamine => 4-amino-4-deoxychorismate + L-Glutamate  (cytosol)
   Genes: WP_011188119.1

3. 4-aminobenzoate synthase, EC 4.1.3.38
   4-amino-4-deoxychorismate => 4-Aminobenzoate + H+ + Pyruvate  (cytosol)
   Genes: WP_011190161.1

4. Dihydropteroate synthase, EC 2.5.1.15
   4-Aminobenzoate + 6-hydroxymethyl-dihydropterin pyrophosphate => Dihydropteroate + Diphosphate  (cytosol)
   Genes: WP_011190339.1

5. Dihydrofolate synthase, EC 6.3.2.17
   ATP + Dihydropteroate + L-Glutamate => ADP + 7,8-Dihydrofolate + H+ + Phosphate  (cytosol)
   Genes: WP_011190119.1 or WP_011190339.1

6. Dihydrofolate reductase, EC 1.5.1.3
   7,8-Dihydrofolate + H+ + NADPH <=> NADP+ + 5,6,7,8-Tetrahydrofolate  (cytosol)
   Genes: WP_011187556.1 or WP_011187950.1

7. 1-deoxy-D-xylulose 5-phosphate synthase, EC 2.2.1.7
   Glyceraldehyde 3-phosphate + H+ + Pyruvate => CO2 + 1-deoxy-D-xylulose 5-phosphate  (cytosol)
   Genes: WP_011189941.1

8. 1-deoxy-D-xylulose reductoisomerase, EC 1.1.1.267
   1-deoxy-D-xylulose 5-phosphate + H+ + NADPH => 2-C-methyl-D-erythritol 4-phosphate + NADP+  (cytosol)
   Genes: WP_011188401.1

9. 2-C-methyl-D-erythritol 4-phosphate cytidylyltransferase, EC 2.7.7.60
   2-C-methyl-D-erythritol 4-phosphate + CTP + H+ => 4-(cytidine 5'-diphospho)-2-C-methyl-D-erythritol + Diphosphate  (cytosol)
   Genes: WP_041278170.1

10. 4-(cytidine 5'-diphospho)-2-C-methyl-D-erythritol kinase, EC 2.7.1.148
   4-(cytidine 5'-diphospho)-2-C-methyl-D-erythritol + ATP => 2-phospho-4-(cytidine 5'-diphospho)-2-C-methyl-D-erythritol + ADP + H+  (cytosol)
   Genes: WP_011189976.1

11. 2-C-methyl-D-erythritol 2,4-cyclodiphosphate synthase, EC 4.6.1.12
   2-phospho-4-(cytidine 5'-diphospho)-2-C-methyl-D-erythritol => 2-C-methyl-D-erythritol 2,4-cyclodiphosphate + CMP  (cytosol)
   Genes: WP_041278170.1

12. 2C-methyl-D-erythritol 2,4 cyclodiphosphate dehydratase
   2-C-methyl-D-erythritol 2,4-cyclodiphosphate + NADH => 1-hydroxy-2-methyl-2-(E)-butenyl 4-diphosphate + H2O + NAD+  (cytosol)
   Genes: WP_011188404.1

13. 1-hydroxy-2-methyl-2-(E)-butenyl 4-diphosphate reductase (dmpp), EC 1.17.1.2
   H+ + 1-hydroxy-2-methyl-2-(E)-butenyl 4-diphosphate + NADH => Dimethylallyl diphosphate + H2O + NAD+  (cytosol)
   Genes: WP_011188142.1 or WP_011189407.1

14. Dimethylallyltranstransferase, EC 2.5.1.1
   Dimethylallyl diphosphate + Isopentenyl diphosphate => Geranyl diphosphate + Diphosphate  (cytosol)
   Genes: WP_011188984.1 or WP_011189940.1

15. Geranyltranstransferase, EC 2.5.1.10
   Geranyl diphosphate + Isopentenyl diphosphate => Farnesyl diphosphate + Diphosphate  (cytosol)
   Genes: WP_011188984.1 or WP_011189940.1

16. Octaprenyl pyrophosphate synthase, EC 2.5.1.90
   Farnesyl diphosphate + 5 Isopentenyl diphosphate => All-trans-Octaprenyl diphosphate + 5 Diphosphate  (cytosol)
   Genes: WP_011188984.1

17. 1,4-dihydroxy-2-naphthoate octaprenyltransferase
   1,4-Dihydroxy-2-naphthoate + All-trans-Octaprenyl diphosphate => 2-Demethylmenaquinone 8 + CO2 + H+ + Diphosphate  (cytosol)
   Genes: WP_011188165.1

18. S-adenosylmethione:2-demethylmenaquinone methyltransferase
   2-Demethylmenaquinone 8 + S-Adenosyl-L-methionine => S-Adenosyl-L-homocysteine + H+ + Menaquinone 8  (cytosol)
   Genes: WP_011189607.1

19. 1,4-dihydroxy-2-naphthoate octaprenyltransferase, EC 2.5.1.74
   1,4-Dihydroxy-2-naphthoate + H+ + All-trans-Octaprenyl diphosphate => 2-Demethylmenaquinol 8 + CO2 + Diphosphate  (cytosol)
   Genes: WP_011188165.1

20. S-adenosylmethione:2-demthylmenaquinole methyltransferase (menaquinone 8), EC 2.1.1.163
   2-Demethylmenaquinol 8 + S-Adenosyl-L-methionine => S-Adenosyl-L-homocysteine + H+ + Menaquinol 8  (cytosol)
   Genes: WP_011188573.1 or WP_011189607.1

21. Undecaprenyl diphosphate synthase, EC 2.5.1, 2.5.1.31, 2.5.1.
   Farnesyl diphosphate + 8 Isopentenyl diphosphate => 8 Diphosphate + Undecaprenyl diphosphate  (cytosol)
   Genes: WP_011188399.1

22. 1-hydroxy-2-methyl-2-(E)-butenyl 4-diphosphate reductase (ipdp), EC 1.17.1.2
   H+ + 1-hydroxy-2-methyl-2-(E)-butenyl 4-diphosphate + NADH => H2O + Isopentenyl diphosphate + NAD+  (cytosol)
   Genes: WP_011188142.1 or WP_011189407.1

23. Pyridoxine 5'-phosphate synthase
   1-deoxy-D-xylulose 5-phosphate + NAD+ + O-Phospho-4-hydroxy-L-threonine => CO2 + H+ + 2 H2O + NADH + Pyridoxine 5'-phosphate + Phosphate  (cytosol)
   Genes: WP_011188846.1 and WP_011190049.1

24. Pyridoxine 5'-phosphate oxidase, EC 1.4.3.5
   O2 + Pyridoxine 5'-phosphate => Hydrogen peroxide + Pyridoxal 5'-phosphate  (cytosol)
   Genes: WP_011189825.1

25. D-alanine transaminase
   D-Alanine + Pyridoxal 5'-phosphate => Pyridoxamine 5'-phosphate + Pyruvate  (cytosol)
   Genes: WP_011189116.1 or WP_041278382.1 or (WP_011189116.1 and WP_041278382.1)

26. Pyridoxamine 5'-phosphate oxidase, EC 1.4.3.5
   H2O + O2 + Pyridoxamine 5'-phosphate => Hydrogen peroxide + Ammonium + Pyridoxal 5'-phosphate  (cytosol)
   Genes: WP_011189825.1

27. Alanine transaminase
   L-Alanine + Pyridoxal 5'-phosphate => Pyridoxamine 5'-phosphate + Pyruvate  (cytosol)
   Genes: WP_011189116.1 or WP_041278382.1 or (WP_011189116.1 and WP_041278382.1)

28. Thiazole phosphate synthesis
   ATP + L-Cysteine + 1-deoxy-D-xylulose 5-phosphate + L-Tyrosine => 4-Methyl-5-(2-phosphoethyl)-thiazole + L-Alanine + AMP + CO2 + H+ + H2O + Diphosphate + 4-Hydroxy-benzyl alcohol  (cytosol)
   Genes: WP_011189489.1 or WP_011189618.1 or (WP_011187382.1 and WP_011190206.1)

29. Thiamine-phosphate diphosphorylase, EC 2.5.1.3
   2-Methyl-4-amino-5-hydroxymethylpyrimidine diphosphate + 4-Methyl-5-(2-phosphoethyl)-thiazole + H+ => Diphosphate + Thiamin monophosphate  (cytosol)
   Genes: WP_011188159.1 or WP_011188332.1

30. Thiamine-phosphate kinase, EC 2.7.4.16
   ATP + Thiamin monophosphate => ADP + Thiamine diphosphate  (cytosol)
   Genes: WP_011189511.1 or WP_041277535.1

31. Acidphosphatase, EC 3.1.3.2
   2 H2O + Thiamine diphosphate => H+ + 2 Phosphate + Thiamin  (cytosol)

32. Thiazole phosphate synthesis
   ATP + Dehydroglycine + 1-deoxy-D-xylulose 5-phosphate + H+ + IscS with bound sulfur + NADPH => 4-Methyl-5-(2-phosphoethyl)-thiazole + AMP + CO2 + 2 H2O + IscS sulfur acceptor protein + NADP+ + Diphosphate  (cytosol)

33. ISC Cysteine desulfuration
   L-Cysteine + IscS sulfur acceptor protein => L-Alanine + IscS with bound sulfur  (cytosol)
   Genes: WP_011189470.1

34. ISC [2Fe-2S] regeneration
   [2Fe-1S] desulfurated iron-sulfur cluster + IscS with bound sulfur + IscU scaffold protein => 4 H+ + IscS sulfur acceptor protein + IscU with bound [2Fe-2S] cluster  (cytosol)
   Genes: WP_011189470.1 and WP_011189471.1

35. ISC [2Fe-2S] Synthesis II
   FADH2 + 2 Fe2+ + 2 IscS with bound sulfur + IscU with bound [2Fe-2S] cluster => FAD + 6 H+ + 2 IscS sulfur acceptor protein + IscU with two bound [2Fe-2S] clusters  (cytosol)
   Genes: WP_011189470.1 and WP_011189471.1

36. ISC [4Fe-4S] Reduction
   FADH2 + 2 H+ + IscU with two bound [2Fe-2S] clusters => FAD + IscU with bound [4Fe-4S] cluster  (cytosol)
   Genes: WP_011188200.1 or (WP_011189470.1 and WP_011189471.1)

37. ISC [4Fe-4S] Transfer
   4 H+ + IscU with bound [4Fe-4S] cluster => [4Fe-4S] iron-sulfur cluster + IscU scaffold protein  (cytosol)
   Genes: WP_011189470.1 and WP_011189471.1

38. Lipoate synthase
   [4Fe-4S] iron-sulfur cluster + 2 S-Adenosyl-L-methionine + H+ + NAD+ + Octanoate (protein bound) => [2Fe-2S] iron-sulfur cluster + 2 5'-Deoxyadenosine + 2 Fe2+ + Lipoate (protein bound) + 2 L-Methionine + NADH  (cytosol)
   Genes: WP_011187541.1

39. Biotin synthase
   [2Fe-2S] iron-sulfur cluster + S-Adenosyl-L-methionine + Dethiobiotin => [2Fe-1S] desulfurated iron-sulfur cluster + Biotin + 5'-Deoxyadenosine + H+ + L-Methionine  (cytosol)
   Genes: WP_011189790.1

40. Biotin synthase, EC 2.8.1.6
   Dethiobiotin + 2 Sulfur <=> Biotin + Hydrogen sulfide  (cytosol)
   Genes: WP_011189617.1

41. 5'-deoxyadenosine nuclosidase
   5'-Deoxyadenosine + H2O => 5'-deoxyribose + Adenine  (cytosol)
   Genes: WP_011187773.1

42. Ferrochelatase, EC 4.99.1.1
   Fe2+ + Protoporphyrin => 2 H+ + Protoheme  (cytosol)
   Genes: WP_011188328.1

43. Sirohydrochlorin ferrochelatase, EC 4.99.1.4
   Fe2+ + Sirohydrochlorin => 3 H+ + Siroheme  (cytosol)
   Genes: WP_011190322.1

44. ISC [2Fe-2S] Transfer
   4 H+ + IscU with bound [2Fe-2S] cluster => [2Fe-2S] iron-sulfur cluster + IscU scaffold protein  (cytosol)
   Genes: WP_011189470.1 and WP_011189471.1

45. MoaD sulfuration (nadh, assumed)
   IscS with bound sulfur + MoaD Protein with bound AMP + NADH => AMP + IscS sulfur acceptor protein + MoaD Protein with thiocarboxylate + NAD+  (cytosol)
   Genes: WP_011189470.1 and WP_011189718.1

46. Molybdopterin synthase
   Cyclic pyranopterin monophosphate + Cu2+ + 2 MoaD Protein with thiocarboxylate => 5 H+ + 2 MoaD Protein with carboxylate + Molybdopterin  (cytosol)
   Genes: WP_011189718.1 and WP_083818939.1

47. Molybdopterin synthase sulfurylase
   ATP + H+ + MoaD Protein with carboxylate => MoaD Protein with bound AMP + Diphosphate  (cytosol)

48. Molybdopterin adenylyltransferase, EC 2.7.7.75
   ATP + H+ + Molybdopterin => Adenylated molybdopterin + Diphosphate  (cytosol)
   Genes: WP_011189638.1

49. Bis-molybdenum cofactor synthase
   Molybdenum cofactor + Adenylated molybdopterin => AMP + Bis-molybdenum cofactor + Cu2+  (cytosol)
   Genes: WP_011188105.1 or WP_011189715.1

50. Bis-molybdopterin guanine dinucleotide synthase (single GDP)
   Bis-molybdenum cofactor + GTP + H+ => Bis-molybdopterin mono-guanine dinucleotide + Diphosphate  (cytosol)
   Genes: WP_011189007.1 or WP_011189018.1

51. Bis-molybdopterin guanine dinucleotide synthase
   Bis-molybdopterin mono-guanine dinucleotide + GTP + H+ => Bis-molybdopterin guanine dinucleotide + Diphosphate  (cytosol)
   Genes: WP_011189007.1 or WP_011189018.1

52. Molybdenum cofactor synthase
   2 H+ + Molybdate + Adenylated molybdopterin => AMP + Cu2+ + H2O + Molybdenum cofactor  (cytosol)
   Genes: WP_011188105.1 or WP_011189715.1

53. Glutamyl-tRNA synthetase, EC 6.1.1.24
   ATP + L-Glutamate + TRNA (Glu) => AMP + L-Glutamyl-tRNA(Glu) + Diphosphate  (cytosol)
   Genes: WP_041278044.1

54. Glutamyl-tRNA reductase, EC 1.2.1.70
   L-Glutamyl-tRNA(Glu) + H+ + NADPH => L-Glutamate 1-semialdehyde + NADP+ + TRNA (Glu)  (cytosol)
   Genes: WP_011190320.1

55. Glutamate-1-semialdehyde aminotransferase, EC 5.4.3.8
   L-Glutamate 1-semialdehyde <=> 5-Amino-4-oxopentanoate  (cytosol)
   Genes: WP_011188057.1

56. Porphobilinogen synthase, EC 4.2.1.24
   2 5-Amino-4-oxopentanoate => H+ + 2 H2O + Porphobilinogen  (cytosol)
   Genes: WP_011190065.1

57. Hydroxymethylbilane synthase, EC 4.3.1.8
   H2O + 4 Porphobilinogen => Hydroxymethylbilane + 4 Ammonium  (cytosol)
   Genes: WP_011187847.1

58. Uroporphyrinogen-III synthase, EC 4.2.1.75
   Hydroxymethylbilane => H2O + Uroporphyrinogen III  (cytosol)
   Genes: WP_011188975.1 or WP_083818919.1

59. Uroporphyrinogen methyltransferase, EC 2.1.1.107
   2 S-Adenosyl-L-methionine + Uroporphyrinogen III => 2 S-Adenosyl-L-homocysteine + Dihydrosirohydrochlorin + H+  (cytosol)
   Genes: WP_011188975.1 or WP_083818919.1

60. Sirohydrochlorin dehydrogenase (NAD), EC 1.3.1.76
   Dihydrosirohydrochlorin + NAD+ => H+ + NADH + Sirohydrochlorin  (cytosol)
   Genes: WP_011190322.1

61. Uroporphyrinogen decarboxylase (uroporphyrinogen III), EC 4.1.1.37
   4 H+ + Uroporphyrinogen III => 4 CO2 + Coproporphyrinogen III  (cytosol)
   Genes: WP_011188521.1

62. Coproporphyrinogen oxidase (O2 required), EC 1.3.3.3
   Coproporphyrinogen III + 2 H+ + O2 => 2 CO2 + 2 H2O + Protoporphyrinogen IX  (cytosol)
   Genes: WP_011187961.1 or WP_011189168.1

63. Protoporphyrinogen oxidase (aerobic), EC 1.3.3.4
   1.5 O2 + Protoporphyrinogen IX => 3 H2O + Protoporphyrin  (cytosol)
   Genes: WP_011189966.1

64. Oxygen Independent coproporphyrinogen-III oxidase, EC 1.3.99.22
   2 S-Adenosyl-L-methionine + Coproporphyrinogen III => 2 CO2 + 2 5'-Deoxyadenosine + 2 L-Methionine + Protoporphyrinogen IX  (cytosol)
   Genes: WP_011188487.1

65. O-Phospho-4-hydroxy-L-threonine:2-oxoglutarate aminotransferase, EC 2.6.1.52
   L-Glutamate + 2-Oxo-3-hydroxy-4-phosphobutanoate <=> 2-Oxoglutarate + O-Phospho-4-hydroxy-L-threonine  (cytosol)
   Genes: WP_011189174.1

66. 4-amino-2-methyl-5-phosphomethylpyrimidine synthetase
   5-amino-1-(5-phospho-D-ribosyl)imidazole + H2O + NAD+ => 4-Amino-2-methyl-5-phosphomethylpyrimidine + 2 Formate + 3 H+ + NADH  (cytosol)
   Genes: WP_041277996.1

67. Phosphomethylpyrimidine kinase, EC 2.7.4.7
   4-Amino-2-methyl-5-phosphomethylpyrimidine + ATP => 2-Methyl-4-amino-5-hydroxymethylpyrimidine diphosphate + ADP  (cytosol)
   Genes: WP_011188159.1

68. Aspartate 1-decarboxylase, EC 4.1.1.15
   L-Aspartate + H+ => Beta-Alanine + CO2  (cytosol)
   Genes: WP_041277868.1

69. Pantothenate synthase, EC 6.3.2.1
   Beta-Alanine + ATP + (R)-Pantoate => AMP + H+ + (R)-Pantothenate + Diphosphate  (cytosol)
   Genes: WP_011189184.1 or WP_041277577.1

70. Pantothenate kinase, EC 2.7.1.33
   ATP + (R)-Pantothenate => D-4'-Phosphopantothenate + ADP + H+  (cytosol)
   Genes: WP_011189519.1

71. Phosphopantothenate-cysteine ligase, EC 6.3.2.5
   D-4'-Phosphopantothenate + CTP + L-Cysteine => N-((R)-4-Phosphopantothenoyl)-L-cysteine + CMP + H+ + Diphosphate  (cytosol)
   Genes: WP_011188914.1

72. Phosphopantothenoylcysteine decarboxylase, EC 4.1.1.36
   N-((R)-4-Phosphopantothenoyl)-L-cysteine + H+ => CO2 + Pantetheine 4'-phosphate  (cytosol)
   Genes: WP_011188914.1

73. Pantetheine-phosphate adenylyltransferase, EC 2.7.7.3
   ATP + H+ + Pantetheine 4'-phosphate => Dephospho-CoA + Diphosphate  (cytosol)
   Genes: WP_011190015.1

74. Dephospho-CoA kinase, EC 2.7.1.24
   ATP + Dephospho-CoA => ADP + CoA + H+  (cytosol)
   Genes: WP_011189970.1

75. L-aspartate oxidase
   L-Aspartate + Ubiquinone-8 => H+ + Iminoaspartate + Ubiquinol-8  (cytosol)

76. Quinolinate synthase, EC 2.5.1.72
   Dihydroxyacetone phosphate + Iminoaspartate => 2 H2O + Phosphate + Quinolinate  (cytosol)
   Genes: WP_011189767.1

77. Nicotinate-nucleotide diphosphorylase (carboxylating), EC 2.4.2.19
   2 H+ + 5-Phospho-alpha-D-ribose 1-diphosphate + Quinolinate => CO2 + Nicotinate D-ribonucleotide + Diphosphate  (cytosol)
   Genes: WP_011189036.1

78. Biotin synthase, EC 2.8.1.6
   S-Adenosyl-L-methionine + Dethiobiotin + Sulfur => Biotin + 5'-Deoxyadenosine + H+ + L-Methionine  (cytosol)
   Genes: WP_011189790.1

79. Cobinamide adenyltransferase, EC 2.5.1.17
   ATP + Cobinamide + H+ <=> Adenosyl cobinamide + Inorganic triphosphate  (cytosol)
   Genes: WP_011189409.1

80. Cob(I)alamin adenosyltransferase, EC 2.5.1.17
   ATP + Cob(I)alamin + H+ <=> Adenosylcobalamin + Inorganic triphosphate  (cytosol)
   Genes: WP_011189409.1

81. Cobinamide adenyltransferase
   ATP + Cobinamide + H2O => Adenosyl cobinamide + Phosphate + Diphosphate  (cytosol)
   Genes: WP_011189409.1

82. Cob(I)alamin adenosyltransferase, EC 2.5.1.17
   ATP + Cob(I)alamin + H2O => Adenosylcobalamin + Phosphate + Diphosphate  (cytosol)
   Genes: WP_011189409.1

83. Cyclic pyranopterin monophosphate synthase, EC 4.1.99.18
   GTP + H2O => Cyclic pyranopterin monophosphate + Diphosphate  (cytosol)
   Genes: (WP_011188724.1 and WP_011189096.1) or (WP_011188724.1 and WP_011189413.1)

84. 3,4-Dihydroxy-2-butanone-4-phosphate synthase, EC 4.1.99.12
   D-Ribulose 5-phosphate => 3,4-dihydroxy-2-butanone 4-phosphate + Formate + H+  (cytosol)
   Genes: WP_011187946.1 or WP_041277673.1

85. Riboflavin synthase, EC 2.5.1.78
   4-(1-D-Ribitylamino)-5-aminouracil + 3,4-dihydroxy-2-butanone 4-phosphate => 6,7-Dimethyl-8-(1-D-ribityl)lumazine + 2 H2O + Phosphate  (cytosol)
   Genes: WP_011188344.1 or (WP_011188342.1 and WP_011188344.1)

86. Riboflavin synthase, EC 2.5.1.9
   2 6,7-Dimethyl-8-(1-D-ribityl)lumazine => 4-(1-D-Ribitylamino)-5-aminouracil + Riboflavin  (cytosol)
   Genes: WP_011188342.1 or (WP_011188342.1 and WP_011188344.1)

87. Riboflavin kinase, EC 2.7.1.26
   ATP + Riboflavin => ADP + FMN + H+  (cytosol)
   Genes: WP_011188337.1

88. FMN adenylyltransferase, EC 2.7.7.2
   ATP + FMN + H+ => FAD + Diphosphate  (cytosol)
   Genes: WP_011188337.1

89. FMN reductase, EC 1.5.1.42
   FMN + H+ + NADH => Reduced FMN + NAD+  (cytosol)
   Genes: WP_011188621.1

90. Erythrose 4-phosphate dehydrogenase, EC 1.2.1.72
   D-Erythrose 4-phosphate + H2O + NAD+ <=> 4-Phospho-D-erythronate + 2 H+ + NADH  (cytosol)
   Genes: WP_011188067.1 or WP_011189213.1

91. Erythronate 4-phosphate (4per) dehydrogenase, EC 1.1.1.290
   4-Phospho-D-erythronate + NAD+ <=> H+ + NADH + 2-Oxo-3-hydroxy-4-phosphobutanoate  (cytosol)

92. GDP diphosphokinase, EC 2.7.6.5
   ATP + GDP => AMP + H+ + Guanosine 3',5'-bis(diphosphate)  (cytosol)
   Genes: WP_011188406.1 or WP_011189146.1

93. Guanosine-3',5'-bis(diphosphate) 3'-diphosphatase, EC 3.1.7.2
   H2O + Guanosine 3',5'-bis(diphosphate) => GDP + Diphosphate  (cytosol)
   Genes: WP_011189146.1

94. Glutathione oxidoreductase, EC 1.8.1.7
   Oxidized glutathione + H+ + NADPH <=> 2 Reduced glutathione + NADP+  (cytosol)

95. GTP cyclohydrolase I, EC 3.5.4.16
   GTP + H2O => 2-Amino-4-hydroxy-6-(erythro-1,2,3-trihydroxypropyl)dihydropteridine triphosphate + Formate + H+  (cytosol)
   Genes: WP_011188852.1

96. Dihydroneopterin triphosphate pyrophosphatase, EC 3.6.1.67
   2-Amino-4-hydroxy-6-(erythro-1,2,3-trihydroxypropyl)dihydropteridine triphosphate + H2O => Dihydroneopterin monophosphate + H+ + Diphosphate  (cytosol)
   Genes: WP_011187651.1 or WP_011189762.1

97. Dihydroneopterin monophosphate dephosphorylase, EC 3.6.1.-
   Dihydroneopterin monophosphate + H2O => Dihydroneopterin + Phosphate  (cytosol)
   Genes: WP_011187651.1

98. Dihydroneopterin aldolase reversible, EC 4.1.2.25
   Dihydroneopterin <=> 6-hydroxymethyl dihydropterin + Glycolaldehyde  (cytosol)
   Genes: WP_011187673.1

99. 6-hydroxymethyl-dihydropterin pyrophosphokinase, EC 2.7.6.3
   6-hydroxymethyl dihydropterin + ATP => 6-hydroxymethyl-dihydropterin pyrophosphate + AMP + H+  (cytosol)

100. GTP cyclohydrolase II (25drapp), EC 3.5.4.25
   GTP + 3 H2O => 2,5-Diamino-6-(ribosylamino)-4-(3H)-pyrimidinone 5'-phosphate + Formate + 2 H+ + Diphosphate  (cytosol)
   Genes: WP_041277673.1

101. Diaminohydroxyphosphoribosylaminopryrimidine deaminase (25drapp), EC 3.5.4.26
   2,5-Diamino-6-(ribosylamino)-4-(3H)-pyrimidinone 5'-phosphate + H+ + H2O => 5-Amino-6-(5'-phosphoribosylamino)uracil + Ammonium  (cytosol)
   Genes: WP_011190026.1

102. 5-amino-6-(5-phosphoribosylamino)uracil reductase, EC 1.1.1.193
   5-Amino-6-(5'-phosphoribosylamino)uracil + H+ + NADPH => 5-Amino-6-(5'-phosphoribitylamino)uracil + NADP+  (cytosol)
   Genes: WP_011190026.1

103. Pyrimidine phosphatase, EC 3.1.3.-
   5-Amino-6-(5'-phosphoribitylamino)uracil + H2O => 4-(1-D-Ribitylamino)-5-aminouracil + Phosphate  (cytosol)

104. GTP diphosphokinase, EC 2.7.6.5
   ATP + GTP => AMP + Guanosine 3'-diphosphate 5'-triphosphate + H+  (cytosol)
   Genes: WP_011188406.1 or WP_011189146.1

105. Guanosine 3'-diphosphate 5'-triphosphate 3'-diphosphatase, EC 3.1.7.2
   Guanosine 3'-diphosphate 5'-triphosphate + H2O => GTP + Diphosphate  (cytosol)
   Genes: WP_011189146.1

106. Hydroxyethylthiazole kinase, EC 2.7.1.50
   4-Methyl-5-(2-hydroxyethyl)-thiazole + ATP => 4-Methyl-5-(2-phosphoethyl)-thiazole + ADP + H+  (cytosol)
   Genes: WP_041277537.1

107. Hydroxymethylpyrimidine kinase (ATP), EC 2.7.1.49
   4-Amino-5-hydroxymethyl-2-methylpyrimidine + ATP => 4-Amino-2-methyl-5-phosphomethylpyrimidine + ADP + H+  (cytosol)
   Genes: WP_011188159.1

108. Isochorismate synthase, EC 5.4.4.2
   Chorismate <=> Isochorismate  (cytosol)
   Genes: WP_049784976.1

109. Lipoyl(octanoyl) transferase
   H+ + Octanoyl-ACP (n-C8:0ACP) => Acyl carrier protein + Octanoate (protein bound)  (cytosol)
   Genes: WP_011187542.1

110. 3-methyl-2-oxobutanoate hydroxymethyltransferase, EC 2.1.2.11
   3-Methyl-2-oxobutanoate + H2O + 5,10-Methylenetetrahydrofolate => 2-Dehydropantoate + 5,6,7,8-Tetrahydrofolate  (cytosol)
   Genes: WP_041278079.1

111. 2-dehydropantoate 2-reductase, EC 1.1.1.169
   2-Dehydropantoate + H+ + NADPH => NADP+ + (R)-Pantoate  (cytosol)
   Genes: WP_011187316.1

112. NAD diphosphatase, EC 3.6.1.9
   H2O + NAD+ => AMP + 2 H+ + NMN  (cytosol)
   Genes: WP_011188249.1

113. Nicotinamide-nucleotide adenylyltransferase, EC 2.7.7.18
   ATP + H+ + NMN => NAD+ + Diphosphate  (cytosol)
   Genes: WP_049785106.1

114. NAD kinase, EC 2.7.1.23
   ATP + NAD+ => ADP + H+ + NADP+  (cytosol)
   Genes: WP_011189475.1

115. NAD synthase (nh3), EC 6.3.1.5
   ATP + Deamino-NAD+ + Ammonium => AMP + H+ + NAD+ + Diphosphate  (cytosol)
   Genes: WP_011190160.1

116. Octanoate non-lipoylated apo domain ligase
   ATP + H+ + Octanoate (n-C8:0) => AMP + Octanoate (protein bound) + Diphosphate  (cytosol)
   Genes: WP_041278683.1

117. Ribosylnicotinamide kinase, EC 2.7.1.22
   ATP + N Ribosylnicotinamide C11H15N2O5 => ADP + H+ + NMN  (cytosol)

118. O-succinylbenzoate-CoA synthase, EC 4.2.1.113
   2-Succinyl-6-hydroxy-2,4-cyclohexadiene-1-carboxylate => H2O + O-Succinylbenzoate  (cytosol)
   Genes: WP_041277476.1

119. O-succinylbenzoate-CoA ligase, EC 6.2.1.26
   ATP + CoA + O-Succinylbenzoate => AMP + Diphosphate + O-Succinylbenzoyl-CoA  (cytosol)
   Genes: WP_011187495.1

120. Naphthoate synthase, EC 4.1.3.36
   O-Succinylbenzoyl-CoA => CoA + 1,4-Dihydroxy-2-naphthoate  (cytosol)
   Genes: WP_011187323.1 or WP_011187497.1

121. Tyrosine lyase, EC 4.1.99.19
   S-Adenosyl-L-methionine + NADPH + L-Tyrosine => P-Cresol + 5'-Deoxyadenosine + Dehydroglycine + H+ + L-Methionine + NADP+  (cytosol)
   Genes: WP_041277824.1